MapMan bin: DNA damage response > homologous recombination repair (HR) > Smc5-Smc6 complex > NSE1-NSE3-NSE4 subcomplex > ubiquitin ligase component NSE1
Species: Oropetium thomaeum
Database: MapMan bin assignment (PLAZA 5.0)
Identifier: 14.3.6.2.2
Parent bin: DNA damage response > homologous recombination repair (HR) > Smc5-Smc6 complex > NSE1-NSE3-NSE4 subcomplex

Genes assigned to this bin (3):
- Ot_Chr2_gn32771
- Ot_Chr2_gn32773
- Ot_Un101_gn39970
